A KEGG organism pathway
Organism: Bacillus haikouensis (Prokaryotes > Bacteria > Bacilli > Bacillus)
Genes are placed on KEGG's reference pathway by orthology. The organism may not use every step.

[Interactions and regulation (reference wiring, genes placed by orthology)]
* bla/KJK41_11200 [penP] inhibits beta-Lactam antibiotics.
* beta-Lactam antibiotics inhibits KJK41_14105 [mrcA] and KJK41_16995 [pbp1b].
* beta-Lactam antibiotics indirectly activates KJK41_07640 [oppA] group (KJK41_07640 [oppA], KJK41_07645 [oppB], KJK41_07650 [oppC], KJK41_07655 [oppD], KJK41_07660 [oppF]).
* beta-Lactam antibiotics activates KJK41_04645 [blaR1].
* KJK41_04645 [blaR1] inhibits blaI.
* blaI represses expression of bla/KJK41_11200 [penP].
* KJK41_07640 [oppA] group indirectly activates KJK41_17710 [nagZ].
* KJK41_17710 [nagZ] indirectly inhibits blaI.

[Genes]
* KJK41_17710: glycoside hydrolase family 3 protein [K01207; EC 3.2.1.52]
* KJK41_07640: peptide ABC transporter substrate-binding protein [K15580]
* KJK41_07645: ABC transporter permease [K15581]
* KJK41_07650: ABC transporter permease [K15582]
* KJK41_07655: ABC transporter ATP-binding protein [K15583]
* KJK41_07660: ABC transporter ATP-binding protein [K10823]
* KJK41_04645: BlaR1 family beta-lactam sensor/signal transducer [K02172]
* blaI (KJK41_04640): penicillinase repressor BlaI [K02171]
* KJK41_11200: serine hydrolase [K17836; EC 3.5.2.6]
* bla (KJK41_04650): class A beta-lactamase [K17836; EC 3.5.2.6]
* KJK41_14105: PBP1A family penicillin-binding protein [K05366; EC 2.4.99.28, 3.4.16.4]
* KJK41_16995: penicillin-binding protein [K03693]

This pathway is beta-Lactam resistance - Bacillus haikouensis.
KEGG pathway bhai01501
Class: Human Diseases > Drug resistance: antimicrobial

The beta-lactam antibiotics are the most widely used group of antibiotics, which exert their effect by interfering with the structural crosslinking of peptidoglycans in bacterial cell walls. Over the past decades, a rapid increase in the number of beta-lactam-resistant clinical isolates is observed. Bacterial resistance to beta-lactam antibiotics can be achieved by any of the following strategies: producing inactivating enzymes called beta-lactamases, altering the beta-lactam targets of penicillin-binding proteins (PBPs), reducing transport of beta-lactams into the periplasmic space via changes in porins, and using the mechanisms for exclusion of beta-lactams by way of efflux pumps. Resistance may result from intrinsic properties of organisms, through gene mutations, and through plasmid- and transposon-specified genes.

[Modules complete in this genome]
* beta-Lactam resistance, Bla system (M00627)
